Biotin biosynthesis in Thermomonospora curvata DSM 43183

Genome GCF_000024385.1 (Actinomycetota); 7 of 8 orthologous groups present.

- UbiE, Ubiquinone/menaquinone biosynthesis C-methylase UbiE/MenG (COG2226): TCUR_RS04130 (WP_012851213.1, 256 aa), TCUR_RS05035 (WP_148232930.1, 236 aa), TCUR_RS06585 (WP_083789790.1, 264 aa), TCUR_RS10930 (WP_012852556.1, 269 aa), TCUR_RS12725 (WP_012852920.1, 287 aa), TCUR_RS13020 (WP_012852974.1, 279 aa), TCUR_RS13790 (WP_012853127.1, 237 aa), TCUR_RS18020 (WP_012853976.1, 255 aa), TCUR_RS18260 (WP_245537096.1, 278 aa), TCUR_RS18490 (WP_052305544.1, 269 aa), TCUR_RS20040 (WP_012854394.1, 235 aa), TCUR_RS20805 (WP_012854548.1, 237 aa), TCUR_RS21745 (WP_012854731.1, 236 aa), TCUR_RS21965 (WP_217265554.1, 205 aa)
- CypX, Cytochrome P450 (COG2124; EC 1.14.14.46): TCUR_RS07040 (WP_012851795.1, 408 aa), TCUR_RS07045 (WP_012851796.1, 424 aa), TCUR_RS07810 (WP_012851940.1, 415 aa), TCUR_RS12050 (WP_148233001.1, 440 aa), TCUR_RS12745 (WP_012852924.1, 395 aa), TCUR_RS12750 (WP_012852925.1, 401 aa), TCUR_RS13735 (WP_012853116.1, 411 aa), TCUR_RS16695 (WP_012853712.1, 390 aa), TCUR_RS17740 (WP_052305696.1, 408 aa), TCUR_RS17985 (WP_012853969.1, 389 aa), TCUR_RS17995 (WP_012853971.1, 398 aa), TCUR_RS18010 (WP_012853974.1, 418 aa), TCUR_RS18330 (WP_012854040.1, 448 aa), TCUR_RS18590 (WP_245536897.1, 414 aa), TCUR_RS18735 (WP_012854122.1, 460 aa), TCUR_RS19465 (WP_012854272.1, 465 aa)
  a C2-C8-saturated long-chain fatty acyl-[ACP] + 2 reduced [flavodoxin] + 3 O2 = 6-carboxyhexanoyl-[ACP] + a fatty aldehyde + 2 oxidized [flavodoxin] + 3 H2O + 3 H(+)
- BioF, 7-keto-8-aminopelargonate synthetase (COG0156; EC 2.3.1.47): TCUR_RS18195 (WP_012854013.1, 386 aa)
  6-carboxyhexanoyl-[ACP] + L-alanine + H(+) = (8S)-8-amino-7-oxononanoate + holo-[ACP] + CO2
- BioA, Adenosylmethionine-8-amino-7-oxononanoate aminotransferase (COG0161; EC 2.6.1.62): TCUR_RS07800 (WP_012851938.1, 458 aa), TCUR_RS24360 (WP_012855267.1, 440 aa)
  (8S)-8-amino-7-oxononanoate + S-adenosyl-L-methionine = S-adenosyl-4-methylsulfanyl-2-oxobutanoate + (7R,8S)-7,8-diammoniononanoate
- BioD, Dethiobiotin synthetase (COG0132; EC 6.3.3.3): TCUR_RS18210 (WP_148233055.1, 244 aa)
  (7R,8S)-7,8-diammoniononanoate + CO2 + ATP = (4R,5S)-dethiobiotin + ADP + phosphate + 3 H(+)
- BioB, Biotin synthase (COG0502; EC 2.8.1.6): TCUR_RS18205 (WP_012854015.1, 331 aa)
  (4R,5S)-dethiobiotin + (sulfur carrier)-SH + 2 reduced [2Fe-2S]-[ferredoxin] + 2 S-adenosyl-L-methionine = (sulfur carrier)-H + biotin + 2 5'-deoxyadenosine + 2 L-methionine + 2 oxidized [2Fe-2S]-[ferredoxin]
- BirA2, Biotin-protein ligase (COG0340; EC 6.3.4.15): TCUR_RS20265 (WP_012854439.1, 289 aa)
  biotin + L-lysyl-[protein] + ATP = N(6)-biotinyl-L-lysyl-[protein] + AMP + diphosphate + H(+)
Not found in this genome: BioW (COG1424)
